Organism: Cellulomonas cellasea. Proteins placed by automatic annotation (unreviewed entries).

Sub-pathway: 1,4-dihydroxy-2-naphthoate from chorismate
Step 2 of 7: 2-succinyl-5-enolpyruvyl-6-hydroxy-3-cyclohexene-1-carboxylic-acid synthase (EC 2.2.1.9). Genes: menD (CCE01nite_03330, A0A4Y3KSI5)
  isochorismate + 2-oxoglutarate + H(+) = 5-enolpyruvoyl-6-hydroxy-2-succinyl-cyclohex-3-ene-1-carboxylate + CO2 [RHEA:25593]
Step 4 of 7: o-succinylbenzoate synthase (EC 4.2.1.113). Genes: menC (CCE01nite_03340, A0A4Y3KT58)
  (1R,6R)-6-hydroxy-2-succinyl-cyclohexa-2,4-diene-1-carboxylate = 2-succinylbenzoate + H2O [RHEA:10196]
Step 6 of 7: 1,4-dihydroxy-2-naphthoyl-CoA synthase (EC 4.1.3.36). Genes: menB (CCE01nite_03350, A0A4Y3KS18)
  2-succinylbenzoyl-CoA + H(+) = 1,4-dihydroxy-2-naphthoyl-CoA + H2O [RHEA:26562]

Pathway: 1,4-dihydroxy-2-naphthoate biosynthesis (quinol/quinone metabolism) in Cellulomonas cellasea.
